One subsystem of Gut microbiome atlas model msp_1062, a genome-scale metabolic model of unclassified Oscillibacter (metagenomic species pangenome msp_1062): 9 reactions.
The model file names no subsystems; reactions are grouped by the subsystem or pathway that their identifiers have in BiGG, VMH, KEGG or MetaCyc, so a group may be only a fragment of its pathway.

1. butyraldehyde:NAD+ oxidoreductase (CoA-acetylating), EC 1.2.1.10, 1.2.1.57
   NAD + CoA + Butanal => NADH + H+ + Butyryl-CoA  (cytosol)

2. 4-Hydroxybutanoate:NAD+ oxidoreductase, EC 1.1.1.61
   NADH + H+ + 4-Oxobutanoate => NAD + 4-Hydroxybutanoate  (cytosol)

3. acetyl-CoA: 4-hydroxybutanoate CoA transferase, EC 2.8.3.-
   Acetyl-CoA + 4-Hydroxybutanoate <=> Acetate + 4-Hydroxybutyryl-CoA  (cytosol)

4. 4-hydroxybutyryl-CoA dehydratase, EC 4.2.1.120
   4-Hydroxybutyryl-CoA <=> H2O + 3-Butenoyl-CoA  (cytosol)

5. Vinylacetyl-CoA delta3-delta2-isomerase, EC 5.3.3.3
   3-Butenoyl-CoA <=> Crotonyl-CoA  (cytosol)

6. (R,R)-Butane-2,3-diol:NAD+ oxidoreductase, EC 1.1.1.4
   NAD + BDOH <=> NADH + H+ + ACTN  (cytosol)

7. (S,S)-Butane-2,3-diol:NAD+ oxidoreductase, EC 1.1.1.76
   NADH + H+ + ACTN => NAD + (S,S)-2,3-Butanediol  (cytosol)

8. rxn02527, EC 1.1.1.-
   NADH + H+ + Butanal => NAD + n-Butanol  (cytosol)

9. rxn02528, EC 1.1.1.-
   NADPH + H+ + Butanal <=> NADP + n-Butanol  (cytosol)

Subsystem: Butanoate metabolism